L-phenylalanine degradation in Ascaris suum

Class: Amino-acid degradation. Proteins placed by automatic annotation (unreviewed entries).

Sub-pathway: acetoacetate and fumarate from L-phenylalanine
Step 2 of 6: tyrosine transaminase (EC 2.6.1.5); aromatic-amino-acid transaminase (EC 2.6.1.57). Genes: F1L3R0
  L-tyrosine + 2-oxoglutarate = 3-(4-hydroxyphenyl)pyruvate + L-glutamate [RHEA:15093]
Step 5 of 6: maleylacetoacetate isomerase (EC 5.2.1.2). Genes: F1L8H8
  4-maleylacetoacetate = 4-fumarylacetoacetate [RHEA:14817]
Step 6 of 6: fumarylacetoacetase (EC 3.7.1.2). Genes: F1KZG3
  4-fumarylacetoacetate + H2O = acetoacetate + fumarate + H(+) [RHEA:10244]

Not placed at a step:
Other members. Genes: F1L148, F1L942
